2-deoxy-D-ribose 1-phosphate degradation in Calocera cornea HHB12733

Class: Carbohydrate degradation. Proteins placed by automatic annotation (unreviewed entries).

Sub-pathway: D-glyceraldehyde 3-phosphate and acetaldehyde from 2-deoxy-alpha-D-ribose 1-phosphate
Step 2 of 2: deoxyribose-phosphate aldolase (EC 4.1.2.4). Genes: CALCODRAFT_487071 (A0A165DCA9)
  2-deoxy-D-ribose 5-phosphate = D-glyceraldehyde 3-phosphate + acetaldehyde [RHEA:12821]
